Ascorbate and aldarate metabolism - Streptomyces alboflavus
KEGG pathway salf00053
Organism: Streptomyces alboflavus (Prokaryotes > Bacteria > Actinomycetota > Streptomyces)
Derived from the reference map by orthology, which does not show that the pathway is active here.
Class: Metabolism > Carbohydrate metabolism

Reactions:
  UDP-glucose => UDP-glucuronate. UDP-glucose + H2O + 2 NAD+ <=> UDP-glucuronate + 2 NADH + 2 H+ (R00286, EC 1.1.1.22). Catalysed by UDPglucose 6-dehydrogenase: SMD44_03393.
  L-Gulonate <=> L-Gulono-1,4-lactone. L-Gulono-1,4-lactone + H2O <=> L-Gulonate (R02933, EC 3.1.1.17). Catalysed by gluconolactonase: SMD44_00348.
  Ascorbate => L-Ascorbate 6-phosphate. Protein N(pi)-phospho-L-histidine + Ascorbate <=> Protein histidine + L-Ascorbate 6-phosphate (R07671, EC 2.7.1.194). Catalysed by ascorbate PTS system EIIA or EIIAB component: SMD44_01091; ascorbate PTS system EIIC component: SMD44_01090.
  L-Galactose => L-Galactono-1,4-lactone. L-Galactose + NAD+ <=> L-Galactono-1,4-lactone + NADH + H+ (R07675, EC 1.1.1.122). Catalysed by D-threo-aldose 1-dehydrogenase: SMD44_07676.
  D-Glucuronolactone <=> D-Glucarate. D-Glucuronolactone + NAD+ + 2 H2O <=> D-Glucarate + NADH + H+ (R02957, EC 1.2.1.3). Catalysed by aldehyde dehydrogenase (NAD+): SMD44_00798, SMD44_01788, SMD44_02556, SMD44_04839, SMD44_05508.
  D-Glucarate <=> 5-Dehydro-4-deoxy-D-glucarate. D-Glucarate <=> 5-Dehydro-4-deoxy-D-glucarate + H2O (R02752, EC 4.2.1.40). Catalysed by glucarate dehydratase: gudD (SMD44_00730).
  5-Dehydro-4-deoxy-D-glucarate <=> 2,5-Dioxopentanoate. 5-Dehydro-4-deoxy-D-glucarate <=> 2,5-Dioxopentanoate + H2O + CO2 (R02279, EC 4.2.1.41). Catalysed by 5-dehydro-4-deoxyglucarate dehydratase: SMD44_02039.
  2,5-Dioxopentanoate <=> 2-Oxoglutarate. 2,5-Dioxopentanoate + NADP+ + H2O <=> 2-Oxoglutarate + NADPH + H+ (R00264, EC 1.2.1.3). Catalysed by aldehyde dehydrogenase (NAD+): SMD44_00798, SMD44_01788, SMD44_02556, SMD44_04839, SMD44_05508.
  D-Glucarate <=> 2-Dehydro-3-deoxy-D-glucarate. D-Glucarate <=> 2-Dehydro-3-deoxy-D-glucarate + H2O (R08056, EC 4.2.1.40). Catalysed by glucarate dehydratase: gudD.
  D-Galacturonate => D-Galactaro-1,5-lactone. D-Galacturonate + NAD+ <=> D-Galactaro-1,5-lactone + NADH + H+ (R10841, EC 1.1.1.203). Catalysed by uronate dehydrogenase: SMD44_02040.
